Organism: Spirodela polyrhiza
Source: MapMan bin assignment (MapMan store resource 545)

Genes assigned to this bin (1):
- spipo1g0093100

MapMan bin: Enzyme classification > EC_4 lyases > EC_4.4 carbon-sulfur lyase
Identifier: 50.4.4
Parent bin: Enzyme classification > EC_4 lyases
